MapMan bin: RNA processing > pre-mRNA splicing > spliceosome assembly and disassembly > RNA helicase activities > RNA helicase (Brr2)
Species: Salvia bowleyana
Database: MapMan bin assignment (PLAZA 5.0)
Identifier: 16.2.7.1.4
Parent bin: RNA processing > pre-mRNA splicing > spliceosome assembly and disassembly > RNA helicase activities

Genes assigned to this bin (1):
- SalBow7G1805
